Organism: Glycine max
Source: MapMan bin assignment (MapMan store resource 533)

Genes assigned to this bin (2):
- LOC100782652 (replication factor C subunit 3)
- LOC100805231 (replication factor C subunit 3)

MapMan bin: Cell division > DNA replication > elongation > DNA-tracking platform > PCNA sliding clamp loader complex > component RFC5
Identifier: 13.1.3.4.2.5
Parent bin: Cell division > DNA replication > elongation > DNA-tracking platform > PCNA sliding clamp loader complex
